EMBL GEMs Caldicoprobacter oshimai DSM 21659: Exchange and demand reactions
Organism: Caldicoprobacter oshimai DSM 21659
139 reactions.

Boundary reactions, extracellular space, both ways: (S)-Propane-1,2-diol; H2O; Meso-2,6-Diaminoheptanedioate; H+; L-Leucine; 3 Hydroxyphenylacetic acid; 3-Methylbutanoic acid; L-alanine-D-glutamate-meso-2,6-diaminoheptanedioate; Chloride; L-alanine-D-glutamate-meso-2,6-diaminoheptanedioate-D-alanine; L-Arabinose; Acetaldehyde; Acetate; Choline; Phosphate; Riboflavin; Ammonium; Adenine; D-Alanyl-D-alanine; D-Alanine; L-Glutamine; Cys-Gly; N-Acetyl-D-glucosamine(anhydrous)N-Acetylmuramic acid; D Arabinose; Fe3+; L-Lysine; Ornithine; Arsenite; Arsenate; Potassium; Methanol; R R 2 3 Butanediol; Butyrate (n-C4:0); Calcium; 1,5-Diaminopentane; Cellulose (n=4 repeating units); Choline sulfate; L-Citrulline; Magnesium; Mn2+; Co2+; Zinc; Succinate; Formate; CO2; Coenzyme A; Carbon monoxide; Cu2+; Cu+; O2; L-Glutamate; Decanoate (n-C10:0); Deoxyribose; Celluose (n=500 repeating units, beta-1,4 glc); D-Galacturonate; Ethanol; H2; Fe2+; Folate; L-Fucose; Glycerophosphoglycerol; D-Galactonate; D-Galactarate; D-Gluconate; D-Glucuronate; Beta-1,3/1,4-glucan (Barley, n=1500, Glc beta1->3,4 Glc); Beta-1,3/1,4-glucan (Barley, n=6, Glc beta1->3,4 Glc); Beta-1,3/1,4-glucan (Barley, n=4, Glc beta1->3,4 Glc); Glycerol 3-phosphate; Glycerol; Guanine; Hydrogen sulfide; 4-Hydroxyphenylacetate; Hypoxanthine; Hexanoate (n-C6:0); Isocitrate; Indole 3 acetaldehyde; L-Isoleucine; Alpha L Arabinan; Lactose; Lipoate; L-Lactate; Laminaribiose; Laminarin (n=30 repeat units, beta -1,3 glc); Maltoheptaose; D-Mannose 1-phosphate; Mannotetraose; Two linked disacharide pentapeptide murein units (uncrosslinked, middle of chain); Two disacharide linked murein units, pentapeptide crosslinked tetrapeptide (A2pm->D-ala) (middle of chain); Two disacharide linked murein units, pentapeptide corsslinked tripeptide (A2pm->A2pm) (middle of chain); Three linked disacharide pentapeptide murein units (uncrosslinked, middle of chain); Three disacharide linked murein units (pentapeptide crosslinked tetrapeptide (A2pm->D-ala) tetrapeptide corsslinked tetrapeptide (A2pm->D-ala)) (middle of chain); Two disacharide linked murein units, tetrapeptide corsslinked tetrapeptide (A2pm->D-ala) (middle of chain); Three disacharide linked murein units (tetrapeptide crosslinked tetrapeptide (A2pm->D-ala) & tetrapeptide corsslinked tetrapeptide (A2pm->D-ala)) (middle of chain); Two linked disacharide pentapeptide and tetrapeptide murein units (uncrosslinked, middle of chain); Two linked disacharide tetrapeptide murein units (uncrosslinked, middle of chain); Two linked disacharide tetrapeptide and tripeptide murein units (uncrosslinked, middle of chain); Two linked disacharide pentapeptide and tripeptide murein units (uncrosslinked, middle of chain); Melibiose; L-Methionine; D-Mannitol; Undecaprenyl-diphospho-N-acetylmuramoyl-(N-acetylglucosamine)-L-ala-D-glu-meso-2,6-diaminopimeloyl-D-ala-D-ala; Undecaprenyl diphosphate; Methanesulfonate; NMN; Nitrite; Nitrate; Octanoate (n-C8:0); Phenylacetic acid; (R)-Pantothenate; Propionate (n-C3:0); Putrescine; Pyruvate; Sulfate; L-Tryptophan; L-Valine; Raffinose; Spermidine; Urea; L-Rhamnose; D-Sorbitol; Sulfur; Sucrose; Thymine; Toluene; Tetradecenoate (n-C14:1); Undecaprenyl phosphate; Uracil; Xylan (12 backbone units, 3 glcur side chain); Xylan (4 backbone units, 1 glcur side chain); Xylan (8 backbone units, 2 glcur side chain); Xylotriose; D-Xylose; Xylobiose; L-Xylulose.
Boundary reactions, cytosol, leaves the system: P-Cresol; 4-Hydroxy-benzyl alcohol; 5'-deoxyribose; Lipoate (protein bound).